Organism: Nocardioides psychrotolerans. Proteins placed by automatic annotation (unreviewed entries).

Sub-pathway: UDP-alpha-D-glucuronate from UDP-alpha-D-glucose
Step 1 of 1: UDP-glucose 6-dehydrogenase (EC 1.1.1.22). Genes: SAMN05216561_10611 (A0A1I3G7D8)
  UDP-alpha-D-glucose + 2 NAD(+) + H2O = UDP-alpha-D-glucuronate + 2 NADH + 3 H(+) [RHEA:23596]

Pathway: UDP-alpha-D-glucuronate biosynthesis (nucleotide-sugar biosynthesis) in Nocardioides psychrotolerans.
